One subsystem of phaeogem Schizocladia ischiensis, a genome-scale metabolic model of Schizocladia ischiensis: 4 reactions and 8 genes.

1. 2-aceto-2-hydroxy-butyrate synthase
   H+ + pyruvate + 2-oxobutanoate → (S)-2-aceto-2-hydroxybutanoate + CO2  (cytosol)
   Genes: S_ischiensis_contig110_2419_1

2. ketol-acid reductoisomerase (2-Acetolactate)
   H+ + (S)-2-aceto-2-hydroxybutanoate + NADPH → (R)-2,3-dihydroxy-3-methylpentanoate + NADP+  (cytosol)
   Genes: (S_ischiensis_contig105_1849_1) or (S_ischiensis_contig9_20649_1)

3. 2,3-Dihydroxy-3-methylvalerate dehydratase
   (R)-2,3-dihydroxy-3-methylpentanoate → (3S)-3-methyl-2-oxopentanoate + H2O  (cytosol)
   Genes: S_ischiensis_contig61_17017_1

4. L-Isoleucine:2-oxoglutarate aminotransferase
   L-isoleucine + 2-oxoglutarate ⇌ L-glutamate + (3S)-3-methyl-2-oxopentanoate  (cytosol)
   Genes: (S_ischiensis_contig20_5906_1) or (S_ischiensis_contig72_18554_1) or (S_ischiensis_contig1_338_1) or (S_ischiensis_contig48_13776_1)

Genes: S_ischiensis_contig105_1849_1, S_ischiensis_contig9_20649_1, S_ischiensis_contig110_2419_1, S_ischiensis_contig20_5906_1, S_ischiensis_contig72_18554_1, S_ischiensis_contig1_338_1, S_ischiensis_contig48_13776_1, S_ischiensis_contig61_17017_1

Subsystem: L-isoleucine biosynthesis III